One subsystem of EMBL GEMs Kineosphaera limosa NBRC 100340, a genome-scale metabolic model of Kineosphaera limosa NBRC 100340: 5 reactions and 3 genes.
The model file names no subsystems; reactions are grouped by the subsystem or pathway that their identifiers have in BiGG, VMH, KEGG or MetaCyc, so a group may be only a fragment of its pathway.

1. 3-hydroxyacyl-CoA dehydratase (3-hydroxyisobutyryl-CoA) (mitochondria), EC 4.2.1.17
   H2O + 2-Methylprop-2-enoyl-CoA -> (S)-3-Hydroxyisobutyryl-CoA  (cytosol)

2. 2 Methylprop 2 enoyl CoA  2 Methylbut 2 enoyl CoA, EC 4.2.1.17
   H2O + Trans-2-Methylbut-2-enoyl-CoA <-> (S)-3-Hydroxy-2-methylbutyryl-CoA  (cytosol)
   Genes: WP_006594734.1

3. 3 hydroxyacyl CoA dehydrogenase  2 Methylacetoacetyl CoA, EC 1.1.1.35
   NAD+ + (S)-3-Hydroxy-2-methylbutyryl-CoA <-> H+ + NADH + 2-Methyl-3-acetoacetyl-CoA  (cytosol)

4. 2-Methylacetyl-CoA thiolase, EC 2.3.1.9
   CoA + 2-Methyl-3-acetoacetyl-CoA -> Acetyl-CoA + Propanoyl-CoA  (cytosol)
   Genes: WP_006593140.1 or WP_006594635.1

5. 2-oxoisovalerate dehydrogenase (acylating; 3-methyl-2-oxopentanoate), EC 1.2.1.25
   (S)-3-Methyl-2-oxopentanoate + CoA + NAD+ -> CO2 + NADH + 2-Methylbutanoyl-CoA  (cytosol)

Genes: WP_006594734.1, WP_006593140.1, WP_006594635.1

Subsystem: Valine, leucine and isoleucine degradation